Target: BBX
Organism: Homo sapiens
Evidence: text mining, prediction, high-throughput screens or automatic expansion of pathway diagrams; not curated as such by hand
Identifier: Q8WY36
Protein name: HMG box transcription factor BBX

Text-mined or predicted regulation:
- AR (Androgen receptor) regulates transcription of BBX [HTRIdb, ReMap, DoRothEA confidence D; PMID 20610535]
- BBX (HMG box transcription factor BBX) induces transcription of BBX [ExTRI; PMID 23624715]
- KDM5D (Lysine-specific demethylase 5D) induces transcription of BBX [ExTRI; PMID 23624715]
- Transcription factors without a cited paper, each regulates transcription of BBX: AHR, ARNT, BATF, CEBPB, EOMES, ERG, FOXA2, FOXO1, GATA1, GATA2, GTF2B, HOXB13, IRF3, IRF4, JUNB, MAFB, MAFF, MAFG, MAFK, MEIS1, MYBL2, NANOG, NCOA3, PDX1, RUNX1, RUNX2, RUNX3, SMAD1, SOX10, SOX11, SOX2, SPI1, TCF7, TERF1, XBP1, YY1, ZNF384 [ReMap, DoRothEA confidence D]; ARID2, KMT2A [ARACNe-GTEx, ReMap, DoRothEA confidence C]; CEBPA, CTCF, FOS [PAZAR, ReMap, DoRothEA confidence B]; EGR1, ESR1, ETS1, GATA3, HNF4A, STAT1, TFAP2C [PAZAR, DoRothEA confidence D]; FOXP1, POU4F2 [JASPAR, ReMap, DoRothEA confidence C]; MITF [ARACNe-GTEx, PAZAR, DoRothEA confidence D]; ONECUT1 [HOCOMOCO, JASPAR, ReMap, DoRothEA confidence C]; PBX3 [ARACNe-GTEx, ENCODE-proximal, ReMap, DoRothEA confidence C]; POU2F2 [HOCOMOCO, ReMap, DoRothEA confidence C]